Organism: Marchantia polymorpha
Source: MapMan bin assignment (MapMan store resource 538)

Subgroup 1 (1):
mapoly0002s0072

Subgroup 2 (1):
mapoly0065s0036

Chaperone (1):
mapoly0016s0025

Co-chaperone (1):
mapoly0103s0014

Diphthine methyl ester synthase (1):
mapoly0107s0028

Synthetase (1):
mapoly0027s0145

Diphthine amidation accessory (1):
mapoly0027s0008

MapMan bin: Protein biosynthesis > translation elongation > eEF2 mRNA-translocation factor activity > regulatory eEF2 diphthamide-modification
Identifier: 17.4.2.2
Parent bin: Protein biosynthesis > translation elongation > eEF2 mRNA-translocation factor activity
Child terms with annotated genes: Protein biosynthesis > translation elongation > eEF2 mRNA-translocation factor activity > regulatory eEF2 diphthamide-modification > diphthamide biosynthesis protein (DPH1) (1); Protein biosynthesis > translation elongation > eEF2 mRNA-translocation factor activity > regulatory eEF2 diphthamide-modification > diphthamide biosynthesis protein (DPH2) (1); Protein biosynthesis > translation elongation > eEF2 mRNA-translocation factor activity > regulatory eEF2 diphthamide-modification > diphthamide biosynthesis chaperone (DPH3) (1); Protein biosynthesis > translation elongation > eEF2 mRNA-translocation factor activity > regulatory eEF2 diphthamide-modification > diphthamide biosynthesis co-chaperone (DPH4) (1); Protein biosynthesis > translation elongation > eEF2 mRNA-translocation factor activity > regulatory eEF2 diphthamide-modification > diphthine methyl ester synthase (DPH5) (1); Protein biosynthesis > translation elongation > eEF2 mRNA-translocation factor activity > regulatory eEF2 diphthamide-modification > diphthamide synthetase (DPH6) (1); Protein biosynthesis > translation elongation > eEF2 mRNA-translocation factor activity > regulatory eEF2 diphthamide-modification > diphthine amidation accessory protein (DPH7) (1)
